1,2-propanediol degradation in Pontibacillus litoralis JSM 072002

Class: Polyol metabolism. Proteins placed by automatic annotation (unreviewed entries).

Member: phosphate propanoyltransferase (EC 2.3.1.222). Genes: N784_13370 (A0A0A5FUU1)
  propanoyl-CoA + phosphate = propanoyl phosphate + CoA [RHEA:28046]
